Ectoine biosynthesis in Oceanisphaera profunda

Class: Amine and polyamine biosynthesis. Proteins placed by automatic annotation (unreviewed entries).

Sub-pathway: L-ectoine from L-aspartate 4-semialdehyde
Step 1 of 3: diaminobutyrate--2-oxoglutarate transaminase (EC 2.6.1.76). Genes: CBP31_00700 (A0A1Y0D9S9)
  L-2,4-diaminobutanoate + 2-oxoglutarate = L-aspartate 4-semialdehyde + L-glutamate [RHEA:11160]
Step 2 of 3: diaminobutyrate acetyltransferase (EC 2.3.1.178). Genes: ectA (CBP31_00705, A0A1Y0D1E1)
  L-2,4-diaminobutanoate + acetyl-CoA = (2S)-4-acetamido-2-aminobutanoate + CoA + H(+) [RHEA:16901]
Step 3 of 3: ectoine synthase (EC 4.2.1.108). Genes: ectC (CBP31_00695, A0A1Y0D1D3)
  (2S)-4-acetamido-2-aminobutanoate = L-ectoine + H2O [RHEA:17281]
